# Carbohydrate metabolism > trehalose metabolism > trehalose-6-phosphate phosphatase

Organism: Spirodela polyrhiza
Source: MapMan bin assignment (MapMan store resource 545)

Genes assigned to this bin (4):
- spipo0g0152500
- spipo17g0021300
- spipo1g0086100
- spipo20g0027500

Identifier: 3.3.2
Parent bin: Carbohydrate metabolism > trehalose metabolism
